MapMan bin: Protein modification > acetylation > N-terminal acetylase (NatE)
Species: Zostera marina
Database: MapMan bin assignment (PLAZA 5.0)
Identifier: 18.2.5
Parent bin: Protein modification > acetylation

Genes assigned to this bin (1):
- Zosma05g07540
